Organism: Humibacter ginsenosidimutans. Proteins placed by automatic annotation (unreviewed entries).

Sub-pathway: (S)-tetrahydrodipicolinate from L-aspartate
Step 1 of 4: aspartate kinase (EC 2.7.2.4). Genes: FPZ11_17530 (A0A5B8M9M3)
  L-aspartate + ATP = 4-phospho-L-aspartate + ADP [RHEA:23776]
Step 2 of 4: aspartate-semialdehyde dehydrogenase (EC 1.2.1.11). Genes: asd (FPZ11_17605, A0A5B8M7G0)
  L-aspartate 4-semialdehyde + phosphate + NADP(+) = 4-phospho-L-aspartate + NADPH + H(+) [RHEA:24284]
Step 3 of 4: 4-hydroxy-tetrahydrodipicolinate synthase (EC 4.3.3.7). Genes: dapA (FPZ11_00645, A0A5B8M0F2)
  L-aspartate 4-semialdehyde + pyruvate = (2S,4S)-4-hydroxy-2,3,4,5-tetrahydrodipicolinate + H2O + H(+) [RHEA:34171]
Step 4 of 4: 4-hydroxy-tetrahydrodipicolinate reductase (EC 1.17.1.8). Genes: dapB (FPZ11_00620, A0A5B8LYU1)
  (S)-2,3,4,5-tetrahydrodipicolinate + NAD(+) + H2O = (2S,4S)-4-hydroxy-2,3,4,5-tetrahydrodipicolinate + NADH + H(+) [RHEA:35323]
  (S)-2,3,4,5-tetrahydrodipicolinate + NADP(+) + H2O = (2S,4S)-4-hydroxy-2,3,4,5-tetrahydrodipicolinate + NADPH + H(+) [RHEA:35331]

Sub-pathway: LL-2,6-diaminopimelate from (S)-tetrahydrodipicolinate (succinylase route)
Step 1 of 3: 2,3,4,5-tetrahydropyridine-2,6-dicarboxylate N-succinyltransferase (EC 2.3.1.117). Genes: dapD (FPZ11_05990, A0A5B8M3S2)
  (S)-2,3,4,5-tetrahydrodipicolinate + succinyl-CoA + H2O = (S)-2-succinylamino-6-oxoheptanedioate + CoA [RHEA:17325]

Sub-pathway: DL-2,6-diaminopimelate from LL-2,6-diaminopimelate
Step 1 of 1: diaminopimelate epimerase (EC 5.1.1.7). Genes: dapF (FPZ11_00700, A0A5B8M1D3)
  (2S,6S)-2,6-diaminopimelate = meso-2,6-diaminopimelate [RHEA:15393]

Sub-pathway: L-lysine from DL-2,6-diaminopimelate
Step 1 of 1: diaminopimelate decarboxylase (EC 4.1.1.20). Genes: lysA (FPZ11_18845, A0A5B8MAF8)
  meso-2,6-diaminopimelate + H(+) = L-lysine + CO2 [RHEA:15101]

Pathway: L-lysine biosynthesis via DAP pathway (amino-acid biosynthesis) in Humibacter ginsenosidimutans.
